L-arabinan degradation in Aplosporella prunicola CBS 121167

Class: Glycan metabolism. Proteins placed by automatic annotation (unreviewed entries).

Other members. Genes: K452DRAFT_239764 (A0A6A6AU49), K452DRAFT_311916 (A0A6A6B1U0), K452DRAFT_277350 (A0A6A6B5N9), K452DRAFT_251253 (A0A6A6BDJ5), K452DRAFT_306187 (A0A6A6BMK0)
